L-arginine biosynthesis in Avibacterium volantium

Class: Amino-acid biosynthesis. Proteins placed by automatic annotation (unreviewed entries).

Sub-pathway: N(2)-acetyl-L-ornithine from L-glutamate
Step 1 of 4: amino-acid N-acetyltransferase (EC 2.3.1.1). Genes: argA (NCTC3438_01383, A0A3S4KZW8)
  L-glutamate + acetyl-CoA = N-acetyl-L-glutamate + CoA + H(+) [RHEA:24292]
Step 2 of 4: acetylglutamate kinase (EC 2.7.2.8). Genes: argB (NCTC3438_00933, A0A447SQ42)
  N-acetyl-L-glutamate + ATP = N-acetyl-L-glutamyl 5-phosphate + ADP [RHEA:14629]
Step 3 of 4: N-acetyl-gamma-glutamyl-phosphate reductase (EC 1.2.1.38). Genes: argC (NCTC3438_00932, A0A3S4GXK1)
  N-acetyl-L-glutamate 5-semialdehyde + phosphate + NADP(+) = N-acetyl-L-glutamyl 5-phosphate + NADPH + H(+) [RHEA:21588]
Step 4 of 4: acetylornithine transaminase (EC 2.6.1.11). Genes: argD_1 (NCTC3438_00742, A0A447SPB7), argD_2 (NCTC3438_00849, A0A447SPT9)
  N(2)-acetyl-L-ornithine + 2-oxoglutarate = N-acetyl-L-glutamate 5-semialdehyde + L-glutamate [RHEA:18049]

Sub-pathway: carbamoyl phosphate from bicarbonate
Step 1 of 1: carbamoyl-phosphate synthase (glutamine-hydrolyzing) (EC 6.3.5.5). Genes: carA (NCTC3438_00172, A0A3S4KY55)
  hydrogencarbonate + L-glutamine + 2 ATP + H2O = carbamoyl phosphate + L-glutamate + 2 ADP + phosphate + 2 H(+) [RHEA:18633]
  L-glutamine + H2O = L-glutamate + NH4(+) [RHEA:15889]
Step 1 of 1: carbamoyl-phosphate synthase (glutamine-hydrolyzing) (EC 6.3.5.5); carbamoyl-phosphate synthase (ammonia) (EC 6.3.4.16). Genes: carB (NCTC3438_00171, A0A3S4HRN1)
  hydrogencarbonate + L-glutamine + 2 ATP + H2O = carbamoyl phosphate + L-glutamate + 2 ADP + phosphate + 2 H(+) [RHEA:18633]
  hydrogencarbonate + NH4(+) + 2 ATP = carbamoyl phosphate + 2 ADP + phosphate + 2 H(+) [RHEA:18029]

Sub-pathway: L-arginine from L-ornithine and carbamoyl phosphate
Step 2 of 3: argininosuccinate synthase (EC 6.3.4.5). Genes: argG (NCTC3438_01098, A0A3S4HTA9)
  L-citrulline + L-aspartate + ATP = 2-(N(omega)-L-arginino)succinate + AMP + diphosphate + H(+) [RHEA:10932]
Step 3 of 3: argininosuccinate lyase (EC 4.3.2.1). Genes: argH (NCTC3438_00934, A0A3S4HSZ9)
  2-(N(omega)-L-arginino)succinate = fumarate + L-arginine [RHEA:24020]

Not placed at a step:
Other members. Genes: argR (NCTC3438_01541, A0A3S4L043)
